Pathway: Ubiquinone and other terpenoid-quinone biosynthesis - Rhodoferax antarcticus
KEGG pathway rac00130
Organism: Rhodoferax antarcticus (Prokaryotes > Bacteria > Betaproteobacteria > Rhodoferax)
Derived from the reference map by orthology, which does not show that the pathway is active here.
Only part of this genome's gene assignments is listed here.
Class: Metabolism > Metabolism of cofactors and vitamins

Ubiquinone (UQ), also called coenzyme Q, and plastoquinone (PQ) are electron carriers in oxidative phosphorylation and photosynthesis, respectively. The quinoid nucleus of ubiquinone is derived from the shikimate pathway; 4-hydroxybenzoate is directly formed from chorismate in bacteria, while it can be formed from either chorismate or tyrosine in yeast. The following biosynthesis of terpenoid moiety involves reactions of prenylation, decarboxylation, and three hydroxylations alternating with three methylations. The order of these reactions are somewhat different between bacteria and yeast. Phylloquinone (vitamin K1), menaquinone (vitamin K2), and tocopherol (vitamin E) are fat-soluble vitamins. Phylloquinone is a compound present in all photosynthetic plants serving as a cofactor for photosystem I-mediated electron transport. Menaquinone is an obligatory component of the electron-transfer pathway in bacteria.

Reactions:
  1,4-Dihydroxy-2-naphthoyl-CoA => 1,4-Dihydroxy-2-naphthoate. 1,4-Dihydroxy-2-naphthoyl-CoA + H2O <=> 1,4-Dihydroxy-2-naphthoate + CoA (R07262, EC 3.1.2.28). Catalysed by 1,4-dihydroxy-2-naphthoyl-CoA hydrolase: RA876_01880.
  2-Methoxy-6-all-trans-polyprenyl-1,4-benzoquinol => 5-Methoxy-2-methyl-3-(all-trans-polyprenyl)benzene-1,4-diol. S-Adenosyl-L-methionine + 2-Methoxy-6-all-trans-polyprenyl-1,4-benzoquinol <=> S-Adenosyl-L-homocysteine + 5-Methoxy-2-methyl-3-(all-trans-polyprenyl)benzene-1,4-diol (R09737, EC 2.1.1.201). Catalysed by demethylmenaquinone methyltransferase / 2-methoxy-6-polyprenyl-1,4-benzoquinol methylase: RA876_14060.
  Demethylmenaquinol => Menaquinol. Demethylmenaquinol + S-Adenosyl-L-methionine <=> Menaquinol + S-Adenosyl-L-homocysteine (R09736, EC 2.1.1.163). Catalysed by demethylmenaquinone methyltransferase / 2-methoxy-6-polyprenyl-1,4-benzoquinol methylase: RA876_14060.
  4-Hydroxy-3-polyprenylbenzoate => 2-Polyprenylphenol. 2-Polyprenylphenol + CO2 <=> 4-Hydroxy-3-polyprenylbenzoate (R04985, EC 4.1.1.98). Catalysed by 4-hydroxy-3-polyprenylbenzoate decarboxylase: RA876_16570.
  2-Polyprenyl-6-methoxy-1,4-benzoquinone + S-Adenosyl-L-methionine <=> 2-Polyprenyl-3-methyl-6-methoxy-1,4-benzoquinone + S-Adenosyl-L-homocysteine (R08774). Catalysed by demethylmenaquinone methyltransferase / 2-methoxy-6-polyprenyl-1,4-benzoquinol methylase: RA876_14060.
